One subsystem of Gut microbiome atlas model msp_0816c, a genome-scale metabolic model of unclassified Lachnospiraceae (metagenomic species pangenome msp_0816c): 3 reactions.
The model file names no subsystems; reactions are grouped by the subsystem or pathway that their identifiers have in BiGG, VMH, KEGG or MetaCyc, so a group may be only a fragment of its pathway.

1. D-Glucuronolactone:NAD+ oxidoreductase, EC 1.2.1.3
   2 H2O + NAD + Glucurone => NADH + 3 H+ + D-Glucarate  (cytosol)

2. rxn07489, EC 3.1.3.-
   H2O + L-Galactose 1-phosphate => Phosphate + H+ + L-Galactose  (cytosol)

3. UDP-glucuronate glucuronohydrolase, EC 2.4.1.17, 3.2.1.-
   H2O + UDPglucuronate => UDP + Glucuronate  (cytosol)

Subsystem: Ascorbate and aldarate metabolism